Formaldehyde degradation in Gimesia aquarii

Class: One-carbon metabolism. Proteins placed by automatic annotation (unreviewed entries).

Sub-pathway: formate from formaldehyde (H(4)MPT route)
Step 3 of 5: methenyltetrahydromethanopterin cyclohydrolase (EC 3.5.4.27). Genes: mch (V202x_51090, A0A517X2F1)
  5,10-methenyl-5,6,7,8-tetrahydromethanopterin + H2O = N(5)-formyl-5,6,7,8-tetrahydromethanopterin + H(+) [RHEA:19053]
Step 4 of 5: formylmethanofuran--tetrahydromethanopterin N-formyltransferase (EC 2.3.1.101). Genes: fhcD (V202x_36490, A0A517WYC7)
  N-formylmethanofuran + 5,6,7,8-tetrahydromethanopterin + H(+) = N(5)-formyl-5,6,7,8-tetrahydromethanopterin + methanofuran [RHEA:18061]
